A KEGG organism pathway
Organism: Planococcus shenhongbingii (Prokaryotes > Bacteria > Bacilli > Planococcus)
Projected from a reference pathway through KEGG orthologs, so not all of it need apply to this organism.
Only part of this genome's gene assignments is listed here.

Reaction sequence 1:
(1) D-Fructose 6-phosphate + D-Glyceraldehyde 3-phosphate <=> D-Erythrose 4-phosphate + D-Xylulose 5-phosphate (R01067, EC 2.2.1.1). Catalysed by transketolase: tkt (QWY16_12430).
(2) D-Erythrose 4-phosphate + D-Fructose 6-phosphate <=> Sedoheptulose 7-phosphate + D-Glyceraldehyde 3-phosphate. Sedoheptulose 7-phosphate + D-Glyceraldehyde 3-phosphate <=> D-Erythrose 4-phosphate + D-Fructose 6-phosphate (R08575, EC 2.2.1.2). Catalysed by transaldolase: fsa (QWY16_15520).
(3) Sedoheptulose 7-phosphate + D-Glyceraldehyde 3-phosphate <=> D-Ribose 5-phosphate + D-Xylulose 5-phosphate (R01641, EC 2.2.1.1). Catalysed by transketolase: tkt.
(4) D-Xylulose 5-phosphate <=> D-Ribulose 5-phosphate. D-Ribulose 5-phosphate <=> D-Xylulose 5-phosphate (R01529, EC 5.1.3.1). Catalysed by ribulose-phosphate 3-epimerase: rpe (QWY16_12930).
(5) D-Ribulose 5-phosphate <=> D-Ribose 5-phosphate. D-Ribose 5-phosphate <=> D-Ribulose 5-phosphate (R01056, EC 5.3.1.6). Catalysed by ribose 5-phosphate isomerase B: rpiB (QWY16_15470).

Reaction sequence 2 (genes listed for only part of it):
(1) beta-D-Glucose 6-phosphate => D-Glucono-1,5-lactone 6-phosphate. beta-D-Glucose 6-phosphate + NADP+ <=> D-Glucono-1,5-lactone 6-phosphate + NADPH + H+ (R02736, EC 1.1.1.363, 1.1.1.49). Catalysed by glucose-6-phosphate 1-dehydrogenase: zwf (QWY16_17595). Alternatively: beta-D-Glucose 6-phosphate + NAD+ <=> D-Glucono-1,5-lactone 6-phosphate + NADH + H+ (R10907, EC 1.1.1.363). Catalysed by glucose-6-phosphate 1-dehydrogenase: zwf.
(2) D-Glucono-1,5-lactone 6-phosphate => 6-Phospho-D-gluconate. Reaction R02035.
(3) 6-Phospho-D-gluconate => D-Ribulose 5-phosphate. 6-Phospho-D-gluconate + NADP+ <=> D-Ribulose 5-phosphate + CO2 + NADPH + H+ (R01528, EC 1.1.1.44). Catalysed by 6-phosphogluconate dehydrogenase: gndA (QWY16_17600), gnd (QWY16_18570). Alternatively: 6-Phospho-D-gluconate + NAD+ <=> D-Ribulose 5-phosphate + CO2 + NADH + H+ (R10221, EC 1.1.1.343). Catalysed by 6-phosphogluconate dehydrogenase: gndA, gnd.
(4) D-Ribulose 5-phosphate <=> D-Xylulose 5-phosphate. Reaction R01529 (rpe), as in step 4 of reaction sequence 1.
(5) From the product of step 3: D-Ribulose 5-phosphate <=> D-Ribose 5-phosphate. Reaction R01056 (rpiB), as in step 5 of reaction sequence 1.
(6) D-Ribose 5-phosphate + D-Xylulose 5-phosphate <=> Sedoheptulose 7-phosphate + D-Glyceraldehyde 3-phosphate. Reaction R01641 (tkt), as in step 3 of reaction sequence 1.
(7) Sedoheptulose 7-phosphate + D-Glyceraldehyde 3-phosphate <=> D-Erythrose 4-phosphate + D-Fructose 6-phosphate. Reaction R08575 (fsa), as in step 2 of reaction sequence 1.
(8) D-Erythrose 4-phosphate + D-Xylulose 5-phosphate <=> D-Fructose 6-phosphate + D-Glyceraldehyde 3-phosphate. Reaction R01067 (tkt), as in step 1 of reaction sequence 1.
(9) D-Fructose 6-phosphate <=> alpha-D-Glucose 6-phosphate. alpha-D-Glucose 6-phosphate <=> D-Fructose 6-phosphate (R13199, EC 5.3.1.9). Catalysed by glucose-6-phosphate isomerase: QWY16_14090.
(10) alpha-D-Glucose 6-phosphate <=> beta-D-Glucose 6-phosphate (R02739, EC 5.3.1.9). Catalysed by glucose-6-phosphate isomerase: QWY16_14090.

Reaction sequence 3 (genes listed for only part of it):
(1) D-Ribulose 5-phosphate + Formaldehyde <=> D-arabino-Hex-3-ulose 6-phosphate. Reaction R05338.
(2) D-arabino-Hex-3-ulose 6-phosphate <=> D-Fructose 6-phosphate. Reaction R05339.
(3) D-Fructose 6-phosphate => D-Fructose 1,6-bisphosphate. ATP + D-Fructose 6-phosphate <=> ADP + D-Fructose 1,6-bisphosphate (R00756, EC 2.7.1.11). Catalysed by 6-phosphofructokinase 1: pfkA (QWY16_07245).
(4) D-Fructose 1,6-bisphosphate <=> D-Glyceraldehyde 3-phosphate. D-Fructose 1,6-bisphosphate <=> Glycerone phosphate + D-Glyceraldehyde 3-phosphate (R01068, EC 4.1.2.13). Catalysed by fructose-bisphosphate aldolase, class I: QWY16_04505; fructose-bisphosphate aldolase, class II: QWY16_15525, QWY16_19035.

Further reactions:
* 2-Dehydro-3-deoxy-6-phospho-D-gluconate <=> D-Glyceraldehyde 3-phosphate + Pyruvate (R05605, EC 4.1.2.14). Catalysed by 2-dehydro-3-deoxyphosphogluconate aldolase / (4S)-4-hydroxy-2-oxoglutarate aldolase: QWY16_03130, eda (QWY16_09650).
* D-Ribose 5-phosphate <=> 5-Phospho-alpha-D-ribose 1-diphosphate. ATP + D-Ribose 5-phosphate <=> AMP + 5-Phospho-alpha-D-ribose 1-diphosphate (R01049, EC 2.7.6.1). Catalysed by ribose-phosphate pyrophosphokinase: QWY16_00265, QWY16_17540.
* 2-Dehydro-3-deoxy-D-gluconate => 2-Dehydro-3-deoxy-6-phospho-D-gluconate. ATP + 2-Dehydro-3-deoxy-D-gluconate <=> ADP + 2-Dehydro-3-deoxy-6-phospho-D-gluconate (R01541, EC 2.7.1.45). Catalysed by 2-dehydro-3-deoxygluconokinase: QWY16_03125, QWY16_09645.
* D-Fructose 1,6-bisphosphate => D-Fructose 6-phosphate. D-Fructose 1,6-bisphosphate + H2O <=> D-Fructose 6-phosphate + Orthophosphate (R00762, EC 3.1.3.11). Catalysed by fructose-1,6-bisphosphatase II: glpX (QWY16_15510); fructose-1,6-bisphosphatase III: QWY16_09795.
* alpha-D-Glucose 6-phosphate <=> beta-D-Fructose 6-phosphate (R02740, EC 5.3.1.9). Catalysed by glucose-6-phosphate isomerase: QWY16_14090.
* D-Gluconic acid => 6-Phospho-D-gluconate. ATP + D-Gluconic acid <=> ADP + 6-Phospho-D-gluconate (R01737, EC 2.7.1.12). Catalysed by gluconokinase: gntK (QWY16_18565).
* D-Gluconic acid => 2-Keto-D-gluconic acid. D-Gluconic acid + FAD <=> 2-Keto-D-gluconic acid + FADH2 (R01741, EC 1.1.99.3). Catalysed by gluconate 2-dehydrogenase alpha chain: QWY16_01990; gluconate 2-dehydrogenase gamma chain: QWY16_01985.
* D-Glucono-1,5-lactone => D-Gluconic acid. D-Glucono-1,5-lactone + H2O <=> D-Gluconic acid (R01519, EC 3.1.1.17). Catalysed by gluconolactonase: QWY16_10810.
* D-Ribose <=> D-Ribose 5-phosphate. ATP + D-Ribose <=> ADP + D-Ribose 5-phosphate (R01051, EC 2.7.1.15). Catalysed by ribokinase: rbsK (QWY16_16395).
* alpha-D-Ribose 1-phosphate <=> D-Ribose 5-phosphate (R01057, EC 5.4.2.2, 5.4.2.7). Catalysed by phosphoglucomutase: QWY16_05675; phosphopentomutase: deoB (QWY16_12245).
* beta-D-Glucose <=> D-Glucono-1,5-lactone. beta-D-Glucose + NAD+ <=> D-Glucono-1,5-lactone + NADH + H+ (R01520, EC 1.1.1.47). Catalysed by glucose 1-dehydrogenase: QWY16_01130.
* beta-D-Glucose <=> D-Glucono-1,5-lactone. beta-D-Glucose + NADP+ <=> D-Glucono-1,5-lactone + NADPH + H+ (R01521, EC 1.1.1.47). Catalysed by glucose 1-dehydrogenase: QWY16_01130.
* 2-Deoxy-D-ribose 1-phosphate <=> 2-Deoxy-D-ribose 5-phosphate (R02749, EC 5.4.2.7). Catalysed by phosphopentomutase: deoB.
* 2-Deoxy-D-ribose 5-phosphate <=> D-Glyceraldehyde 3-phosphate. 2-Deoxy-D-ribose 5-phosphate <=> D-Glyceraldehyde 3-phosphate + Acetaldehyde (R01066, EC 4.1.2.4). Catalysed by deoxyribose-phosphate aldolase: deoC (QWY16_08240).
* Deoxyribose <=> 2-Deoxy-D-ribose 5-phosphate. 2-Deoxy-D-ribose 5-phosphate + ADP <=> Deoxyribose + ATP (R02750, EC 2.7.1.15). Catalysed by ribokinase: rbsK.

This pathway is Pentose phosphate pathway - Planococcus shenhongbingii.
KEGG pathway pshe00030
Class: Metabolism > Carbohydrate metabolism

The pentose phosphate pathway is a process of glucose turnover that produces NADPH as reducing equivalents and pentoses as essential parts of nucleotides. There are two different phases in the pathway. One is irreversible oxidative phase in which glucose-6P is converted to ribulose-5P by oxidative decarboxylation, and NADPH is generated. The other is reversible non-oxidative phase in which phosphorylated sugars are interconverted to generate xylulose-5P, ribulose-5P, and ribose-5P. Phosphoribosyl pyrophosphate (PRPP) formed from ribose-5P is an activated compound used in the biosynthesis of histidine and purine/pyrimidine nucleotides. This pathway map also shows the Entner-Doudoroff pathway where 6-P-gluconate is dehydrated and then cleaved into pyruvate and glyceraldehyde-3P.

Modules complete in this genome:
* PRPP biosynthesis, ribose-5P => PRPP (M00005)
* Pentose phosphate pathway, non-oxidative phase, fructose-6P => ribose-5P (M00007)
